Organism: Ovis aries

Ligands in cell-cell communication lists:
MLN (Promotilin): listed by ConnectomeDB2025; inferred from the human pair; PMID 10381885, 11259768, 11461914, 11781320, 12054506, 15677347, 16531413

Receptor: MLNR